NAD(+) biosynthesis in Blastochloris sulfoviridis

Class: Cofactor biosynthesis. Proteins placed by automatic annotation (unreviewed entries).

Sub-pathway: iminoaspartate from L-aspartate (oxidase route)
Step 1 of 1: L-aspartate oxidase (EC 1.4.3.16). Genes: F1193_02565 (A0A5M6I5L2)
  L-aspartate + O2 = iminosuccinate + H2O2 [RHEA:25876]

Sub-pathway: quinolinate from iminoaspartate
Step 1 of 1: quinolinate synthase (EC 2.5.1.72). Genes: nadA (F1193_02570, A0A5M6I5S4)
  iminosuccinate + dihydroxyacetone phosphate = quinolinate + phosphate + 2 H2O + H(+) [RHEA:25888]

Sub-pathway: nicotinate D-ribonucleotide from quinolinate
Step 1 of 1: nicotinate-nucleotide diphosphorylase (carboxylating) (EC 2.4.2.19). Genes: F1193_02560 (A0A5M6I4S8)
  nicotinate beta-D-ribonucleotide + CO2 + diphosphate = quinolinate + 5-phospho-alpha-D-ribose 1-diphosphate + 2 H(+) [RHEA:12733]

Sub-pathway: deamido-NAD(+) from nicotinate D-ribonucleotide
Step 1 of 1: nicotinate-nucleotide adenylyltransferase (EC 2.7.7.18). Genes: nadD (F1193_09825, A0A5M6HZ82)
  nicotinate beta-D-ribonucleotide + ATP + H(+) = deamido-NAD(+) + diphosphate [RHEA:22860]

Sub-pathway: NAD(+) from deamido-NAD(+) (L-Gln route)
Step 1 of 1: NAD(+) synthase (glutamine-hydrolyzing) (EC 6.3.5.1). Genes: nadE (F1193_10535, A0A5M6HXE2)
  deamido-NAD(+) + L-glutamine + ATP + H2O = L-glutamate + AMP + diphosphate + NAD(+) + H(+) [RHEA:24384]
